Clusters of the STRING functional association network
Organism: Priestia flexa

Mixed, incl. Arginine biosynthesis, and Polyamine biosynthetic process: speE, speB, argG, argH, speH, AQX56406.1, AQX53821.1, AQX53822.1, AQX54157.1, AQX54234.1, AQX55347.1, argD, argB, argJ, argC, rocD, AQX55976.1, AQX55977.1, AQX55978.1, AQX56094.1, AQX56095.1, AQX56096.1, AQX56542.1, AQX56545.1, rocF
Arginine biosynthesis, and Ligand-gated channel activity: argG, argH, AQX56406.1, AQX53821.1, AQX53822.1, AQX54234.1, argD, argB, argJ, argC, rocD, AQX55976.1, AQX55977.1, AQX55978.1, AQX56094.1, AQX56095.1, AQX56096.1, AQX56545.1, rocF
Arginine biosynthesis: argG, argH, argD, argB, argJ, argC
Ligand-gated channel activity, and ABC-type amino acid transporter activity: AQX56406.1, AQX53821.1, AQX53822.1, AQX56094.1, AQX56095.1, AQX56096.1
Large ribosomal subunit, and rRNA-binding: secY, rplO, rpmD, rplR, rplF, rplE, rplX, rplN, rpmC, rplP, rplV, rplB, rplW, rplC
Polyamine biosynthetic process, and Orn/Lys/Arg decarboxylase, C-terminal domain: speE, speB, speH, AQX54157.1, AQX55347.1, AQX56542.1
Proline metabolic process, and Sodium transport: proB, AQX53245.1, pruA, putP, AQX53297.1, proI, AQX54204.1, proA, proB-2, proC-2, proC-3, putP-2, AQX55410.1, pruA-2, AQX56296.1
Proline metabolic process, and Aldehyde dehydrogenase family: AQX53245.1, pruA, AQX53297.1, proI, proC-2, proC-3, pruA-2
Large ribosomal subunit, and rRNA-binding: rplP, rplV, rplB, rplW, rplC
Citrate cycle (TCA cycle), and Branched-chain amino acid metabolic process: lipL, lipA, pckA, citZ, AQX53517.1, mdh, AQX53558.1, sdhA, ilvB, ilvN, ilvC, leuA, leuB, leuC, leuD, lipM, ldh, BC359_05535, BC359_05550, AQX53815.1, AQX53816.1, AQX53891.1, sucC, sucD, AQX54121.1, AQX54122.1, gabD, purU, ppc, ldh-2, AQX54480.1, sucA, odhB, mqo, AQX54797.1, ilvD, AQX54879.1, acnA, aldA, gltD, gltB, AQX55117.1, BC359_12960, AQX55310.1, pyc, lpdA, AQX55352.1, AQX55353.1, pdhA, AQX55447.1, phaR, AQX55873.1, AQX56172.1
2-Oxocarboxylic acid metabolism, and Pyruvate metabolism: pckA, citZ, AQX53517.1, mdh, ilvB, ilvN, ilvC, leuA, leuB, leuC, leuD, ldh, AQX53891.1, AQX54121.1, AQX54122.1, gabD, purU, ppc, ldh-2, AQX54480.1, mqo, AQX54797.1, ilvD, AQX54879.1, acnA, aldA, gltD, gltB, AQX55117.1, BC359_12960, AQX55310.1, pyc, AQX55447.1, AQX56172.1
Citrate cycle (TCA cycle), and Oxidoreductase activity, acting on the CH-NH2 group of donors, NAD or NADP as acceptor: citZ, AQX53517.1, mdh, AQX53891.1, gabD, AQX54480.1, mqo, AQX54797.1, acnA, gltD, gltB, AQX55310.1, AQX55447.1, AQX56172.1
Malate dehydrogenase activity, and Citrate synthase activity: mdh, gabD, AQX54480.1, mqo, AQX56172.1
Oxidoreductase activity, acting on the CH-NH2 group of donors, NAD or NADP as acceptor, and Glutamate synthase activity: AQX53891.1, AQX54797.1, gltD, gltB, AQX55447.1
Valine, leucine and isoleucine biosynthesis, and Malic enzyme activity: ilvB, ilvN, ilvC, leuA, leuB, leuC, leuD, ldh, AQX54121.1, AQX54122.1, ldh-2, ilvD, AQX54879.1, aldA, AQX55117.1, BC359_12960, pyc
Valine, leucine and isoleucine biosynthesis: ilvB, ilvN, ilvC, leuA, leuB, leuC, leuD
Lactate/malate dehydrogenase, NAD binding domain, and Malic enzyme activity: ldh, AQX54121.1, AQX54122.1, ldh-2, BC359_12960
Citrate cycle (TCA cycle), and Branched-chain amino acid catabolic process: AQX53558.1, sdhA, BC359_05535, BC359_05550, AQX53815.1, AQX53816.1, sucC, sucD, sucA, odhB, lpdA, AQX55352.1, AQX55353.1, pdhA, phaR
Oxidoreductase activity, acting on the aldehyde or oxo group of donors, disulfide as acceptor, and e3 binding domain: BC359_05535, BC359_05550, AQX53815.1, AQX53816.1, lpdA, AQX55352.1, AQX55353.1, pdhA
Tricarboxylic acid cycle enzyme complex, and CoA-ligase: AQX53558.1, sdhA, sucC, sucD, sucA, odhB
Propanoate metabolism, and Ascorbate and aldarate metabolism: pta, icmF, acsA, ackA, accD, accA, accB, accC, AQX53817.1, scpA, meaB, mce, AQX53826.1, iolA, AQX53948.1, AQX53949.1, AQX53950.1, gabT, AQX54688.1, AQX56468.1, accC-2, accB-2, AQX56483.1, AQX55136.1, AQX55389.1, iolA-2, AQX55665.1, AQX55979.1, prpB, AQX56539.1, mmgD
Propanoate metabolism, and methylmalonyl-CoA mutase activity: icmF, acsA, accD, accA, accB, accC, AQX53817.1, scpA, meaB, mce, AQX53826.1, AQX53948.1, AQX53949.1, AQX53950.1, AQX54688.1, AQX56468.1, accC-2, accB-2, prpB, AQX56539.1, mmgD
Ligase activity, forming carbon-carbon bonds, and Propionate metabolic process: acsA, accD, accA, accB, accC, AQX53948.1, AQX53949.1, AQX53950.1, AQX54688.1, AQX56468.1, accC-2, accB-2, prpB, AQX56539.1, mmgD
Ligase activity, forming carbon-carbon bonds: accD, accA, accB, accC, AQX53948.1, AQX53949.1, AQX53950.1, AQX54688.1, accC-2, accB-2
CoA carboxylase activity: accD, accA, accB, accC, AQX54688.1
Propionate metabolic process, and AMP-binding enzyme C-terminal domain: acsA, AQX56468.1, prpB, AQX56539.1, mmgD
Large ribosomal subunit, and Protein transport by the Sec complex: secY, rplO, rpmD, rplR, rplF
Methylmalonyl-CoA mutase, and Glyoxalase-like domain: icmF, AQX53817.1, scpA, meaB, mce, AQX53826.1
beta-Alanine metabolism: iolA, gabT, AQX56483.1, AQX55136.1, iolA-2, AQX55665.1
Lipid oxidation, and Butanoate metabolism: BC359_01790, AQX53151.1, AQX53152.1, AQX53298.1, AQX53299.1, AQX53300.1, AQX53519.1, AQX53549.1, AQX53551.1, AQX53552.1, AQX53553.1, AQX53714.1, AQX53842.1, AQX53843.1, AQX53844.1, AQX53845.1, AQX56410.1, AQX54592.1, AQX54769.1, AQX55007.1, AQX55456.1, AQX55457.1, AQX55871.1, AQX55872.1, AQX55951.1, AQX55952.1, AQX56226.1
Lipid oxidation, and Synthesis and degradation of ketone bodies: BC359_01790, AQX53151.1, AQX53152.1, AQX53298.1, AQX53299.1, AQX53300.1, AQX53551.1, AQX53552.1, AQX53553.1, AQX53714.1, AQX53842.1, AQX53843.1, AQX53844.1, AQX53845.1, AQX56410.1, AQX54592.1, AQX54769.1, AQX55007.1, AQX55871.1, AQX55951.1, AQX55952.1
Lipid oxidation, and Electron transfer flavoprotein domain: BC359_01790, AQX53151.1, AQX53152.1, AQX53299.1, AQX53300.1, AQX53551.1, AQX53552.1, AQX53553.1, AQX56410.1, AQX54769.1, AQX55871.1
Electron transfer flavoprotein domain, and acyl-CoA dehydrogenase activity: BC359_01790, AQX53151.1, AQX53152.1, AQX53551.1, AQX53552.1, AQX53553.1
Lipid oxidation: AQX53299.1, AQX53300.1, AQX56410.1, AQX54769.1, AQX55871.1
Synthesis and degradation of ketone bodies: AQX53298.1, AQX53842.1, AQX53843.1, AQX53844.1, AQX53845.1, AQX55007.1
Glyoxylate and dicarboxylate metabolism, and Lactate transport: AQX53328.1, AQX53806.1, BC359_12325, AQX55666.1, AQX55730.1, AQX55731.1, glcB, AQX55733.1, AQX55734.1, aceA, AQX56159.1, AQX56342.1, lutC, lutB, AQX56345.1, AQX56346.1, AQX56347.1, AQX56348.1
Glyoxylate and dicarboxylate metabolism: AQX53328.1, BC359_12325, AQX55666.1, AQX55730.1, AQX55731.1, glcB, AQX55733.1, AQX55734.1, aceA, AQX56159.1, AQX56342.1
Glyoxylate cycle, and Cysteine-rich domain: BC359_12325, glcB, AQX55733.1, AQX55734.1, aceA
Lactate metabolic process, and Lactate transport: lutC, lutB, AQX56345.1, AQX56346.1, AQX56347.1
Fermentation, and Acetokinase family: buk, BC359_07865, ablB, ablA, AQX56426.1
